Organism: Klenkia marina. Proteins placed by automatic annotation (unreviewed entries).

Sub-pathway: S-adenosyl-L-methionine from L-methionine
Step 1 of 1: methionine adenosyltransferase (EC 2.5.1.6). Genes: metK (SAMN03159343_2505, A0A1G4YC19)
  L-methionine + ATP + H2O = S-adenosyl-L-methionine + phosphate + diphosphate [RHEA:21080]

Pathway: S-adenosyl-L-methionine biosynthesis (amino-acid biosynthesis) in Klenkia marina.
